# Glycolysis / Gluconeogenesis - Rhinopithecus bieti (black snub-nosed monkey)
KEGG pathway rbb00010
Organism: Rhinopithecus bieti (black snub-nosed monkey) (Eukaryotes > Animals > Mammals > Primates)
The steps and any description are KEGG's general ones. This genome's genes are matched to them by orthology.
Class: Metabolism > Carbohydrate metabolism

Glycolysis is the process of converting glucose into pyruvate and generating small amounts of ATP (energy) and NADH (reducing power). It is a central pathway that produces important precursor metabolites: six-carbon compounds of glucose-6P and fructose-6P and three-carbon compounds of glycerone-P, glyceraldehyde-3P, glycerate-3P, phosphoenolpyruvate, and pyruvate. Acetyl-CoA, another important precursor metabolite, is produced by oxidative decarboxylation of pyruvate. When the enzyme genes of this pathway are examined in completely sequenced genomes, the reaction steps of three-carbon compounds from glycerone-P to pyruvate form a conserved core module, which is found in almost all organisms and which sometimes contains operon structures in bacterial genomes. Gluconeogenesis is a synthesis pathway of glucose from noncarbohydrate precursors. It is essentially a reversal of glycolysis with minor variations of alternative paths.

## Glycolysis (Embden-Meyerhof pathway), glucose => pyruvate (module M00001, complete in this genome)
(1) alpha-D-Glucose => alpha-D-Glucose 6-phosphate. ATP + alpha-D-Glucose <=> ADP + alpha-D-Glucose 6-phosphate (R01786, EC 2.7.1.1, 2.7.1.2). Catalysed by hexokinase: HK3 (108544799), HK2 (108531690), HK1 (108530364), HKDC1 (108530366); glucokinase: GCK (108544024). Alternatively: alpha-D-Glucose + ADP <=> alpha-D-Glucose 6-phosphate + AMP (R09085, EC 2.7.1.147). Catalysed by ADP-dependent glucokinase: 108520404, 108527342.
(2) alpha-D-Glucose 6-phosphate <=> D-Fructose 6-phosphate (R13199, EC 5.3.1.9). Catalysed by glucose-6-phosphate isomerase: GPI (108512583).
(3) D-Fructose 6-phosphate => D-Fructose 1,6-bisphosphate. ATP + D-Fructose 6-phosphate <=> ADP + D-Fructose 1,6-bisphosphate (R00756, EC 2.7.1.11). Catalysed by 6-phosphofructokinase 1: 108520497, PFKM (108515952), PFKL (108539794), 108528963.
(4) D-Fructose 1,6-bisphosphate <=> Glycerone phosphate + D-Glyceraldehyde 3-phosphate (R01068, EC 4.1.2.13). Catalysed by fructose-bisphosphate aldolase, class I: ALDOB (108537171), 108514598, ALDOC (108539927), 108513258.
(5) Glycerone phosphate <=> D-Glyceraldehyde 3-phosphate. D-Glyceraldehyde 3-phosphate <=> Glycerone phosphate (R01015, EC 5.3.1.1). Catalysed by triosephosphate isomerase (TIM): 108542758, TPI1 (108542037).
(6) D-Glyceraldehyde 3-phosphate <=> 3-Phospho-D-glyceroyl phosphate. D-Glyceraldehyde 3-phosphate + Orthophosphate + NAD+ <=> 3-Phospho-D-glyceroyl phosphate + NADH + H+ (R01061, EC 1.2.1.12). Catalysed by glyceraldehyde 3-phosphate dehydrogenase (phosphorylating): GAPDH (108536518), 108533183; glyceraldehyde-3-phosphate dehydrogenase (phosphorylating), spermatogenic: GAPDHS (108512343).
(7) 3-Phospho-D-glyceroyl phosphate <=> 3-Phospho-D-glycerate. ATP + 3-Phospho-D-glycerate <=> ADP + 3-Phospho-D-glyceroyl phosphate (R01512, EC 2.7.2.3). Catalysed by phosphoglycerate kinase: PGK1 (108523870), PGK2 (108535212), 108534053.
(8) 3-Phospho-D-glycerate <=> 2-Phospho-D-glycerate. 2-Phospho-D-glycerate <=> 3-Phospho-D-glycerate (R01518, EC 5.4.2.11). Catalysed by 2,3-bisphosphoglycerate-dependent phosphoglycerate mutase: PGAM1 (108534620), 108529209, PGAM2 (108544009), 108528560, 108532129; bisphosphoglycerate/phosphoglycerate mutase: BPGM (108522539).
(9) 2-Phospho-D-glycerate <=> Phosphoenolpyruvate. 2-Phospho-D-glycerate <=> Phosphoenolpyruvate + H2O (R00658, EC 4.2.1.11). Catalysed by enolase 1/2/3: ENO1 (108517945), 108529781, ENO3 (108524811), 108542944, 108537175, ENO2 (108542019); enolase 4: ENO4 (108529149).
(10) Phosphoenolpyruvate => Pyruvate. ATP + Pyruvate <=> ADP + Phosphoenolpyruvate (R00200, EC 2.7.1.40). Catalysed by pyruvate kinase: PKM (108544578); pyruvate kinase isozymes R/L: PKLR (108526846).

## Gluconeogenesis, oxaloacetate => fructose-6P (module M00003, complete in this genome)
(1) Oxaloacetate => Phosphoenolpyruvate. GTP + Oxaloacetate <=> GDP + Phosphoenolpyruvate + CO2 (R00431, EC 4.1.1.32). Catalysed by phosphoenolpyruvate carboxykinase (GTP): PCK1 (108515330), PCK2 (108540922). Alternatively: ITP + Oxaloacetate <=> IDP + Phosphoenolpyruvate + CO2 (R00726, EC 4.1.1.32). Catalysed by phosphoenolpyruvate carboxykinase (GTP): PCK1, PCK2.
(2) Phosphoenolpyruvate <=> 2-Phospho-D-glycerate. Reaction R00658 (ENO1, 108529781, ENO3, 108542944, 108537175, ENO2, ENO4), as in step 9 of module M00001.
(3) 2-Phospho-D-glycerate <=> 3-Phospho-D-glycerate. Reaction R01518 (PGAM1, 108529209, PGAM2, 108528560, 108532129, BPGM), as in step 8 of module M00001.
(4) 3-Phospho-D-glycerate <=> 3-Phospho-D-glyceroyl phosphate. Reaction R01512 (PGK1, PGK2, 108534053), as in step 7 of module M00001.
(5) 3-Phospho-D-glyceroyl phosphate <=> D-Glyceraldehyde 3-phosphate. Reaction R01061 (GAPDH, 108533183, GAPDHS), as in step 6 of module M00001.
(6) D-Glyceraldehyde 3-phosphate <=> Glycerone phosphate. Reaction R01015 (108542758, TPI1), as in step 5 of module M00001.
(7) Glycerone phosphate + D-Glyceraldehyde 3-phosphate <=> D-Fructose 1,6-bisphosphate. Reaction R01068 (ALDOB, 108514598, ALDOC, 108513258), as in step 4 of module M00001.
(8) D-Fructose 1,6-bisphosphate => D-Fructose 6-phosphate. D-Fructose 1,6-bisphosphate + H2O <=> D-Fructose 6-phosphate + Orthophosphate (R00762, EC 3.1.3.11). Catalysed by fructose-1,6-bisphosphatase I: FBP1 (108529297), FBP2 (108529298).

## Pyruvate oxidation, pyruvate => acetyl-CoA (module M00307, complete in this genome)
(1) Pyruvate + Thiamin diphosphate => 2-(alpha-Hydroxyethyl)thiamine diphosphate. Pyruvate + Thiamin diphosphate <=> 2-(alpha-Hydroxyethyl)thiamine diphosphate + CO2 (R00014, EC 1.2.4.1). Catalysed by pyruvate dehydrogenase E1 component subunit alpha: PDHA1 (108522031), PDHA2 (108531879); pyruvate dehydrogenase E1 component subunit beta: PDHB (108543604).
(2) 2-(alpha-Hydroxyethyl)thiamine diphosphate + Enzyme N6-(lipoyl)lysine <=> [Dihydrolipoyllysine-residue acetyltransferase] S-acetyldihydrolipoyllysine + Thiamin diphosphate (R03270, EC 1.2.4.1). Catalysed by pyruvate dehydrogenase E1 component subunit alpha: PDHA1, PDHA2; pyruvate dehydrogenase E1 component subunit beta: PDHB.
(3) [Dihydrolipoyllysine-residue acetyltransferase] S-acetyldihydrolipoyllysine <=> Acetyl-CoA + Enzyme N6-(dihydrolipoyl)lysine. Acetyl-CoA + Enzyme N6-(dihydrolipoyl)lysine <=> CoA + [Dihydrolipoyllysine-residue acetyltransferase] S-acetyldihydrolipoyllysine (R02569, EC 2.3.1.12). Catalysed by pyruvate dehydrogenase E2 component (dihydrolipoyllysine-residue acetyltransferase): DLAT (108536448).
* Alternative to steps 1-3: Pyruvate => Acetyl-CoA. Pyruvate + CoA + NAD+ <=> Acetyl-CoA + CO2 + NADH + H+ (R00209, EC 1.2.1.104). Catalysed by pyruvate dehydrogenase E1 component subunit alpha: PDHA1, PDHA2; pyruvate dehydrogenase E1 component subunit beta: PDHB; dihydrolipoyl dehydrogenase: DLD (108540480); pyruvate dehydrogenase E2 component (dihydrolipoyllysine-residue acetyltransferase): DLAT.
(4) Enzyme N6-(dihydrolipoyl)lysine <=> Enzyme N6-(lipoyl)lysine. Enzyme N6-(dihydrolipoyl)lysine + NAD+ <=> Enzyme N6-(lipoyl)lysine + NADH + H+ (R07618, EC 1.8.1.4). Catalysed by dihydrolipoyl dehydrogenase: DLD.

## Further reactions
* alpha-D-Glucose <=> beta-D-Glucose (R01602, EC 5.1.3.3). Catalysed by aldose 1-epimerase: GALM (108520873).
* beta-D-Glucose => beta-D-Glucose 6-phosphate. ATP + beta-D-Glucose <=> ADP + beta-D-Glucose 6-phosphate (R01600, EC 2.7.1.1, 2.7.1.2). Catalysed by hexokinase: HK3, HK2, HK1, HKDC1; glucokinase: GCK.
* beta-D-Glucose <=> beta-D-Glucose 6-phosphate. beta-D-Glucose + ADP <=> beta-D-Glucose 6-phosphate + AMP (R09086, EC 2.7.1.147). Catalysed by ADP-dependent glucokinase: 108520404, 108527342.
* alpha-D-Glucose 6-phosphate => alpha-D-Glucose. alpha-D-Glucose 6-phosphate + H2O <=> alpha-D-Glucose + Orthophosphate (R01788, EC 3.1.3.9). Catalysed by glucose-6-phosphatase: G6PC1 (108526779), G6PC3 (108532178).
* alpha-D-Glucose 6-phosphate <=> beta-D-Glucose 6-phosphate (R02739, EC 5.3.1.9). Catalysed by glucose-6-phosphate isomerase: GPI.
* alpha-D-Glucose 6-phosphate <=> beta-D-Fructose 6-phosphate (R02740, EC 5.3.1.9). Catalysed by glucose-6-phosphate isomerase: GPI.
* 3-Phospho-D-glyceroyl phosphate <=> 2,3-Bisphospho-D-glycerate (R01662, EC 5.4.2.4). Catalysed by bisphosphoglycerate/phosphoglycerate mutase: BPGM.
* 2,3-Bisphospho-D-glycerate <=> 3-Phospho-D-glycerate. 2,3-Bisphospho-D-glycerate + Protein histidine <=> 3-Phospho-D-glycerate + Protein N(tau)-phospho-L-histidine (R01516, EC 5.4.2.11). Catalysed by bisphosphoglycerate/phosphoglycerate mutase: BPGM.
* 2,3-Bisphospho-D-glycerate => 2-Phospho-D-glycerate. 2,3-Bisphospho-D-glycerate + H2O <=> 2-Phospho-D-glycerate + Orthophosphate (R09532, EC 3.1.3.80). Catalysed by multiple inositol-polyphosphate phosphatase / 2,3-bisphosphoglycerate 3-phosphatase: MINPP1 (108527546).
* Acetate => Acetyl-CoA. ATP + Acetate + CoA <=> AMP + Diphosphate + Acetyl-CoA (R00235, EC 6.2.1.1). Catalysed by acetyl-CoA synthetase: ACSS1 (108522413), ACSS2 (108533094).
* Acetaldehyde <=> Acetate. Acetaldehyde + NAD+ + H2O <=> Acetate + NADH + H+ (R00710, EC 1.2.1.3). Catalysed by aldehyde dehydrogenase (NAD+): ALDH3A2 (108521942), ALDH1B1 (108516218), ALDH2 (108512199); aldehyde dehydrogenase family 9 member A1: ALDH9A1 (108538368); aldehyde dehydrogenase family 7 member A1: ALDH7A1 (108537700).
* Acetaldehyde <=> Acetate. Acetaldehyde + NADP+ + H2O <=> Acetate + NADPH + H+ (R00711, EC 1.2.1.5). Catalysed by aldehyde dehydrogenase (NAD(P)+): ALDH3A1 (108521944), ALDH3B1 (108518676), 108518605.
* (S)-Lactate <=> Pyruvate. (S)-Lactate + NAD+ <=> Pyruvate + NADH + H+ (R00703, EC 1.1.1.27). Catalysed by L-lactate dehydrogenase: LDHB (108539735), 108522266, 108522894, LDHAL6B (108544770), LDHA (108519204), LDHC (108519229), LDHAL6A (108519239), 108513208, 108532757, 108534028, 108533895, 108523802.
* Ethanol <=> Acetaldehyde. Ethanol + NADP+ <=> Acetaldehyde + NADPH + H+ (R00746, EC 1.1.1.2). Catalysed by alcohol dehydrogenase (NADP+): 108520216, AKR1A1 (108535599).
* Ethanol <=> Acetaldehyde. Ethanol + NAD+ <=> Acetaldehyde + NADH + H+ (R00754, EC 1.1.1.1). Catalysed by S-(hydroxymethyl)glutathione dehydrogenase / alcohol dehydrogenase: ADH5 (108531854); alcohol dehydrogenase 1/7: 108543862, ADH1C (108515445), ADH7 (108515448), 108523706; alcohol dehydrogenase 6: ADH6 (108531878); alcohol dehydrogenase 4: ADH4 (108531853).
* D-Glucose 1-phosphate <=> alpha-D-Glucose 6-phosphate (R00959, EC 5.4.2.2). Catalysed by phosphoglucomutase: PGM1 (108532891); phosphoglucomutase / phosphopentomutase: PGM2 (108536765).

## Compounds on the reference map, across all species
Pyruvate; Acetyl-CoA; D-Glucose; Acetate; Oxaloacetate; Thiamin diphosphate; Phosphoenolpyruvate; Acetaldehyde; D-Fructose 6-phosphate; D-Glucose 1-phosphate; Glycerone phosphate; D-Glyceraldehyde 3-phosphate; (S)-Lactate; 3-Phospho-D-glycerate; beta-D-Glucose; 3-Phospho-D-glyceroyl phosphate; alpha-D-Glucose; D-Fructose 1,6-bisphosphate; Ethanol; 2-Phospho-D-glycerate; alpha-D-Glucose 6-phosphate; 2,3-Bisphospho-D-glycerate; beta-D-Glucose 6-phosphate; Salicin; 2-(alpha-Hydroxyethyl)thiamine diphosphate; Arbutin; Arbutin 6-phosphate; Salicin 6-phosphate; Enzyme N6-(lipoyl)lysine; Enzyme N6-(dihydrolipoyl)lysine; [Dihydrolipoyllysine-residue acetyltransferase] S-acetyldihydrolipoyllysine

## Modules complete in this genome
* Glycolysis, core module involving three-carbon compounds (M00002)
* Gluconeogenesis, oxaloacetate => fructose-6P (M00003)
* Glycolysis (Embden-Meyerhof pathway), glucose => pyruvate (M00001)
* Pyruvate oxidation, pyruvate => acetyl-CoA (M00307)

## Related pathways
* Citrate cycle (TCA cycle); Pentose phosphate pathway; Starch and sucrose metabolism; Pyruvate metabolism; Propanoate metabolism
